Organism: Neonectria ditissima. Proteins placed by automatic annotation (unreviewed entries).

Sub-pathway: chorismate from D-erythrose 4-phosphate and phosphoenolpyruvate
Step 1 of 7: 3-deoxy-7-phosphoheptulonate synthase (EC 2.5.1.54). Genes: AK830_g3188 (A0A0P7BCM2)
  D-erythrose 4-phosphate + phosphoenolpyruvate + H2O = 7-phospho-2-dehydro-3-deoxy-D-arabino-heptonate + phosphate [RHEA:14717]
Step 6 of 7: 3-phosphoshikimate 1-carboxyvinyltransferase (EC 2.5.1.19); 3-dehydroquinate synthase (EC 4.2.3.4); 3-dehydroquinate dehydratase (EC 4.2.1.10); shikimate dehydrogenase (NADP(+)) (EC 1.1.1.25); shikimate kinase (EC 2.7.1.71). Genes: AK830_g8550 (A0A0P7B7S5), AK830_g1247 (A0A0P7BF92)
  3-phosphoshikimate + phosphoenolpyruvate = 5-O-(1-carboxyvinyl)-3-phosphoshikimate + phosphate [RHEA:21256]
  7-phospho-2-dehydro-3-deoxy-D-arabino-heptonate = 3-dehydroquinate + phosphate [RHEA:21968]
  3-dehydroquinate = 3-dehydroshikimate + H2O [RHEA:21096]
  shikimate + NADP(+) = 3-dehydroshikimate + NADPH + H(+) [RHEA:17737]
  shikimate + ATP = 3-phosphoshikimate + ADP + H(+) [RHEA:13121]
Step 7 of 7: chorismate synthase (EC 4.2.3.5). Genes: AK830_g1248 (A0A0P7BUM1)
  5-O-(1-carboxyvinyl)-3-phosphoshikimate = chorismate + phosphate [RHEA:21020]

Not placed at a step:
Other members. Genes: AK830_g3153 (A0A0P7BCT7), AK830_g1797 (A0A0P7BWA4)

Pathway: chorismate biosynthesis (metabolic intermediate biosynthesis) in Neonectria ditissima.
